A KEGG organism pathway
Organism: Cotesia typhae (Eukaryotes > Animals > Insects > Hymenoptera)
Derived from the reference map by orthology, which does not show that the pathway is active here.
Only part of this genome's gene assignments is listed here.

Reaction sequence 1
1) UMP <=> UDP. ATP + UMP <=> ADP + UDP (R00158, EC 2.7.4.14). Catalysed by UMP-CMP kinase: Dak1 (141533100).
2) UDP <=> UTP. ATP + UDP <=> ADP + UTP (R00156, EC 2.7.4.6). Catalysed by nucleoside-diphosphate kinase: Awd (141528513), Nmdyn-d7 (141534695), 141537850.
3) UTP => CTP. ATP + UTP + Ammonia <=> ADP + Orthophosphate + CTP (R00571, EC 6.3.4.2). Catalysed by CTP synthase: Ctps (141537743). Alternatively: ATP + UTP + L-Glutamine + H2O <=> ADP + Orthophosphate + CTP + L-Glutamate (R00573, EC 6.3.4.2). Catalysed by CTP synthase: Ctps.
4) CTP <=> CDP. ATP + CDP <=> ADP + CTP (R00570, EC 2.7.4.6). Catalysed by nucleoside-diphosphate kinase: Awd, Nmdyn-d7, 141537850.

Reaction sequence 2
1) ADP => dADP. dADP + Thioredoxin disulfide + H2O <=> Thioredoxin + ADP (R02017, EC 1.17.4.1). Catalysed by ribonucleoside-diphosphate reductase subunit M1: 141528695, 141532459; ribonucleoside-diphosphate reductase subunit M2: Rnrs (141524349).
2) dADP => dATP. ATP + dADP <=> ADP + dATP (R01137, EC 2.7.4.6). Catalysed by nucleoside-diphosphate kinase: Awd, Nmdyn-d7, 141537850.
3) New starting compound: GDP => dGDP. dGDP + Thioredoxin disulfide + H2O <=> GDP + Thioredoxin (R02019, EC 1.17.4.1). Catalysed by ribonucleoside-diphosphate reductase subunit M1: 141528695, 141532459; ribonucleoside-diphosphate reductase subunit M2: Rnrs.
4) dGDP => dGTP. ATP + dGDP <=> ADP + dGTP (R01857, EC 2.7.4.6). Catalysed by nucleoside-diphosphate kinase: Awd, Nmdyn-d7, 141537850.
5) New starting compound: CDP => dCDP. dCDP + Thioredoxin disulfide + H2O <=> Thioredoxin + CDP (R02024, EC 1.17.4.1). Catalysed by ribonucleoside-diphosphate reductase subunit M1: 141528695, 141532459; ribonucleoside-diphosphate reductase subunit M2: Rnrs.
6) dCDP <=> dCTP. ATP + dCDP <=> ADP + dCTP (R02326, EC 2.7.4.6). Catalysed by nucleoside-diphosphate kinase: Awd, Nmdyn-d7, 141537850.
7) New starting compound: UDP => dUDP. dUDP + Thioredoxin disulfide + H2O <=> Thioredoxin + UDP (R02018, EC 1.17.4.1). Catalysed by ribonucleoside-diphosphate reductase subunit M1: 141528695, 141532459; ribonucleoside-diphosphate reductase subunit M2: Rnrs.
8) dUDP <=> dUTP. ATP + dUDP <=> ADP + dUTP (R02331, EC 2.7.4.6). Catalysed by nucleoside-diphosphate kinase: Awd, Nmdyn-d7, 141537850.

Reaction sequence 3
1) L-Glutamine => Carbamoyl phosphate. 2 ATP + L-Glutamine + HCO3- + H2O <=> 2 ADP + Orthophosphate + L-Glutamate + Carbamoyl phosphate (R00575, EC 6.3.5.5). Catalysed by carbamoyl-phosphate synthase / aspartate carbamoyltransferase / dihydroorotase: Rudimentary (141529259).
2) Carbamoyl phosphate => N-Carbamoyl-L-aspartate. Carbamoyl phosphate + L-Aspartate <=> Orthophosphate + N-Carbamoyl-L-aspartate (R01397, EC 2.1.3.2). Catalysed by carbamoyl-phosphate synthase / aspartate carbamoyltransferase / dihydroorotase: Rudimentary.
3) N-Carbamoyl-L-aspartate <=> (S)-Dihydroorotate. (S)-Dihydroorotate + H2O <=> N-Carbamoyl-L-aspartate (R01993, EC 3.5.2.3). Catalysed by carbamoyl-phosphate synthase / aspartate carbamoyltransferase / dihydroorotase: Rudimentary.
4) (S)-Dihydroorotate <=> Orotate. (S)-Dihydroorotate + Quinone <=> Orotate + Hydroquinone (R01868, EC 1.3.5.2). Catalysed by dihydroorotate dehydrogenase: Dhod (141530083).
5) Orotate + 5-Phospho-alpha-D-ribose 1-diphosphate <=> Orotidine 5'-phosphate. Orotidine 5'-phosphate + Diphosphate <=> Orotate + 5-Phospho-alpha-D-ribose 1-diphosphate (R01870, EC 2.4.2.10). Catalysed by uridine monophosphate synthetase: R-l (141524684).
6) Orotidine 5'-phosphate => UMP. Orotidine 5'-phosphate <=> UMP + CO2 (R00965, EC 4.1.1.23). Catalysed by uridine monophosphate synthetase: R-l.

Reaction sequence 4 (genes listed for only part of it)
1) UDP => dUDP. Reaction R02018 (141528695, 141532459, Rnrs), as in step 7 of reaction sequence 2.
2) dUDP <=> dUTP. Reaction R02331 (Awd, Nmdyn-d7, 141537850), as in step 8 of reaction sequence 2.
3) dUTP => dUMP. Reaction R02100.
4) dUMP => dTMP. dUMP + 5,10-Methylenetetrahydrofolate <=> Dihydrofolate + dTMP (R02101, EC 2.1.1.45). Catalysed by thymidylate synthase: Ts (141537226).
5) dTMP => dTDP. ATP + dTMP <=> ADP + dTDP (R02094, EC 2.7.4.9). Catalysed by dTMP kinase: 141536664.
6) dTDP <=> dTTP. ATP + dTDP <=> ADP + dTTP (R02093, EC 2.7.4.6). Catalysed by nucleoside-diphosphate kinase: Awd, Nmdyn-d7, 141537850.

Reaction sequence 5 (genes listed for only part of it)
1) Uracil <=> 5,6-Dihydrouracil. 5,6-Dihydrouracil + NADP+ <=> Uracil + NADPH + H+ (R00978, EC 1.3.1.2). Catalysed by dihydropyrimidine dehydrogenase (NADP+): Su(r) (141527963).
2) 5,6-Dihydrouracil <=> 3-Ureidopropionate. 5,6-Dihydrouracil + H2O <=> 3-Ureidopropionate (R02269, EC 3.5.2.2). Catalysed by dihydropyrimidinase: Crmp (141527158).
3) 3-Ureidopropionate => beta-Alanine. Reaction R00905.
4) New starting compound: Thymine <=> (R)-5,6-Dihydrothymine. (R)-5,6-Dihydrothymine + NADP+ <=> Thymine + NADPH + H+ (R01415, EC 1.3.1.2). Catalysed by dihydropyrimidine dehydrogenase (NADP+): Su(r).
5) (R)-5,6-Dihydrothymine <=> (R)-3-Ureidoisobutyrate. (R)-5,6-Dihydrothymine + H2O <=> (R)-3-Ureidoisobutyrate (R03055, EC 3.5.2.2). Catalysed by dihydropyrimidinase: Crmp.
6) (R)-3-Ureidoisobutyrate => (R)-3-Amino-2-methylpropanoate. Reaction R04666.

Further reactions
- UMP => Uridine. UMP + H2O <=> Uridine + Orthophosphate (R00963, EC 3.1.3.5). Catalysed by 5'-nucleotidase: Nt5b (141524281); 5'-nucleotidase: 141525873, 141525886.
- Uridine => UMP. ATP + Uridine <=> ADP + UMP (R00964, EC 2.7.1.48). Catalysed by uridine kinase: 141527400, Uck (141532379), 141536148.
- Uracil <=> Pseudouridine 5'-phosphate. Uracil + D-Ribose 5-phosphate <=> Pseudouridine 5'-phosphate + H2O (R01055, EC 4.2.1.70). Catalysed by pseudouridylate synthase / pseudouridine kinase: 141535122.
- Uridine => UMP. UTP + Uridine <=> UDP + UMP (R00967). Catalysed by uridine kinase: 141527400, Uck, 141536148.
- Uridine => UMP. GTP + Uridine <=> GDP + UMP (R00968, EC 2.7.1.48). Catalysed by uridine kinase: 141527400, Uck, 141536148.
- Uridine => UMP. ITP + Uridine <=> IDP + UMP (R00970). Catalysed by uridine kinase: 141527400, Uck, 141536148.
- Uridine <=> Uracil. Uridine + Orthophosphate <=> Uracil + alpha-D-Ribose 1-phosphate (R01876, EC 2.4.2.3). Catalysed by uridine phosphorylase: 141525837.
- Uridine => UMP. dGTP + Uridine <=> dGDP + UMP (R01880). Catalysed by uridine kinase: 141527400, Uck, 141536148.
- Uridine => UMP. dTTP + Uridine <=> dTDP + UMP (R02097). Catalysed by uridine kinase: 141527400, Uck, 141536148.
- Uridine => UMP. dCTP + Uridine <=> dCDP + UMP (R02327). Catalysed by uridine kinase: 141527400, Uck, 141536148.
- Uridine => UMP. dUTP + Uridine <=> dUDP + UMP (R02332). Catalysed by uridine kinase: 141527400, Uck, 141536148.
- UDP => UMP. UDP + H2O <=> UMP + Orthophosphate (R00155, EC 3.6.1.6). Catalysed by ectonucleoside triphosphate diphosphohydrolase 5/6: 141535748; soluble calcium-activated nucleotidase 1: 141527514.
- dUMP => dUDP. ATP + dUMP <=> ADP + dUDP (R02098, EC 2.7.4.9). Catalysed by dTMP kinase: 141536664.
- dUMP => Deoxyuridine. dUMP + H2O <=> Deoxyuridine + Orthophosphate (R02102, EC 3.1.3.5, 3.1.3.89). Catalysed by 5'-nucleotidase: Nt5b; 5'-deoxynucleotidase: 141538108; 5'-nucleotidase: 141525873, 141525886.
- Deoxyuridine <=> Uracil. Deoxyuridine + Orthophosphate <=> Uracil + 2-Deoxy-D-ribose 1-phosphate (R02484, EC 2.4.2.3). Catalysed by uridine phosphorylase: 141525837.
- dTMP => Thymidine. dTMP + H2O <=> Thymidine + Orthophosphate (R01569, EC 3.1.3.5, 3.1.3.89). Catalysed by 5'-nucleotidase: Nt5b; 5'-deoxynucleotidase: 141538108; 5'-nucleotidase: 141525873, 141525886.
- Cytidine => CMP. ATP + Cytidine <=> ADP + CMP (R00513, EC 2.7.1.48). Catalysed by uridine kinase: 141527400, Uck, 141536148.
- CMP => Cytidine. CMP + H2O <=> Cytidine + Orthophosphate (R00511, EC 3.1.3.5, 3.1.3.91). Catalysed by 5'-nucleotidase: Nt5b; 5'-nucleotidase: 141525873, 141525886; 7-methylguanosine nucleotidase: 141528226, Cn-iiib (141533315).
- Cytidine => CMP. UTP + Cytidine <=> UDP + CMP (R00516). Catalysed by uridine kinase: 141527400, Uck, 141536148.
- CMP <=> CDP. ATP + CMP <=> ADP + CDP (R00512, EC 2.7.4.14). Catalysed by UMP-CMP kinase: Dak1.
- dCMP => dUMP. dCMP + H2O <=> dUMP + Ammonia (R01663, EC 3.5.4.12). Catalysed by dCMP deaminase: 141524449.
- dCMP => Deoxycytidine. dCMP + H2O <=> Deoxycytidine + Orthophosphate (R01664, EC 3.1.3.5, 3.1.3.89). Catalysed by 5'-nucleotidase: Nt5b; 5'-deoxynucleotidase: 141538108; 5'-nucleotidase: 141525873, 141525886.
- dCMP <=> dCDP. ATP + dCMP <=> ADP + dCDP (R01665, EC 2.7.4.14). Catalysed by UMP-CMP kinase: Dak1.
- 2'-Deoxy-5-hydroxymethylcytidine-5'-diphosphate => 2'-Deoxy-5-hydroxymethylcytidine-5'-triphosphate. 2'-Deoxy-5-hydroxymethylcytidine-5'-diphosphate + ATP <=> 2'-Deoxy-5-hydroxymethylcytidine-5'-triphosphate + ADP (R00139, EC 2.7.4.6). Catalysed by nucleoside-diphosphate kinase: Awd, Nmdyn-d7, 141537850.
- Deoxycytidine => Deoxyuridine. Deoxycytidine + H2O <=> Deoxyuridine + Ammonia (R02485, EC 3.5.4.5). Catalysed by cytidine deaminase: 141530206.
- Cytidine => CMP. GTP + Cytidine <=> GDP + CMP (R00517, EC 2.7.1.48). Catalysed by uridine kinase: 141527400, Uck, 141536148.
- Cytidine => CMP. dATP + Cytidine <=> dADP + CMP (R01548). Catalysed by uridine kinase: 141527400, Uck, 141536148.
- Cytidine => Uridine. Cytidine + H2O <=> Uridine + Ammonia (R01878, EC 3.5.4.5). Catalysed by cytidine deaminase: 141530206.
- Cytidine => CMP. dGTP + Cytidine <=> dGDP + CMP (R02091). Catalysed by uridine kinase: 141527400, Uck, 141536148.
- Cytidine => CMP. dCTP + Cytidine <=> dCDP + CMP (R02371). Catalysed by uridine kinase: 141527400, Uck, 141536148.
- Cytidine => CMP. dUTP + Cytidine <=> dUDP + CMP (R02372). Catalysed by uridine kinase: 141527400, Uck, 141536148.
- P1,P4-Bis(5'-uridyl) tetraphosphate => UTP. P1,P4-Bis(5'-uridyl) tetraphosphate + H2O <=> UTP + UMP (R00969, EC 3.6.1.17). Catalysed by bis(5'-nucleosidyl)-tetraphosphatase: Apf (141524799).
- Pseudouridine => Pseudouridine 5'-phosphate. ATP + Pseudouridine <=> ADP + Pseudouridine 5'-phosphate (R03315, EC 2.7.1.83). Catalysed by pseudouridylate synthase / pseudouridine kinase: 141535122.

The pathway described above: Pyrimidine metabolism - Cotesia typhae
KEGG pathway ctyp00240
Class: Metabolism > Nucleotide metabolism

Modules complete in this genome
- Pyrimidine ribonucleotide biosynthesis, UMP => UDP/UTP,CDP/CTP (M00052)
- Deoxyribonucleotide biosynthesis, ADP/GDP/CDP/UDP => dATP/dGTP/dCTP/dUTP (M00053)
